# Chlorocyclohexane and chlorobenzene degradation - Erwinia sp. E602
KEGG pathway erwe00361
Organism: Erwinia sp. E602 (Prokaryotes > Bacteria > Enterobacteria > Erwinia)
Genes are placed on KEGG's reference pathway by orthology. The organism may not use every step.
Class: Metabolism > Xenobiotics biodegradation and metabolism

## Reactions
* 2,5-Dichloro-carboxymethylenebut-2-en-4-olide => 2,5-Dichloro-4-oxohex-2-enedioate. 2,5-Dichloro-carboxymethylenebut-2-en-4-olide + H2O <=> 2,5-Dichloro-4-oxohex-2-enedioate (R06835, EC 3.1.1.45). Catalysed by carboxymethylenebutenolidase: GKQ23_22365.
* Chloroacetic acid => Glycolate. Chloroacetic acid + H2O <=> Glycolate + Hydrochloric acid (R05287, EC 3.8.1.2). Catalysed by 2-haloacid dehalogenase: GKQ23_09780.
* cis-2-Chloro-4-carboxymethylenebut-2-en-1,4-olide => 2-Chloromaleylacetate. cis-2-Chloro-4-carboxymethylenebut-2-en-1,4-olide + H2O <=> 2-Chloromaleylacetate (R05511, EC 3.1.1.45). Catalysed by carboxymethylenebutenolidase: GKQ23_22365.
* trans-4-Carboxymethylenebut-2-en-4-olide => 2-Maleylacetate. trans-4-Carboxymethylenebut-2-en-4-olide + H2O <=> 2-Maleylacetate (R06838, EC 3.1.1.45). Catalysed by carboxymethylenebutenolidase: GKQ23_22365.
* 4-Chlorocatechol => 3-Chloro-cis,cis-muconate. 4-Chlorocatechol + Oxygen <=> 3-Chloro-cis,cis-muconate (R04258, EC 1.13.11.1). Catalysed by catechol 1,2-dioxygenase: catA (GKQ23_14590).
* cis-4-Carboxymethylenebut-2-en-4-olide => 2-Maleylacetate. cis-4-Carboxymethylenebut-2-en-4-olide + H2O <=> 2-Maleylacetate (R03893, EC 3.1.1.45). Catalysed by carboxymethylenebutenolidase: GKQ23_22365.
* 3-Chloro-cis,cis-muconate => Protoanemonin. 3-Chloro-cis,cis-muconate <=> Protoanemonin + Hydrochloric acid + CO2 (R05390, EC 5.5.1.1). Catalysed by muconate cycloisomerase: GKQ23_14600.
* Protoanemonin => cis-Acetylacrylate. Protoanemonin + H2O <=> cis-Acetylacrylate (R05510, EC 3.1.1.45). Catalysed by carboxymethylenebutenolidase: GKQ23_22365.
* Tetrachlorocatechol => Tetrachloro-cis,cis-muconate. Tetrachlorocatechol + Oxygen <=> Tetrachloro-cis,cis-muconate (R09134, EC 1.13.11.1). Catalysed by catechol 1,2-dioxygenase: catA.
* 2,3,5-Trichlorodienelactone => 2,3,5-Trichloromaleylacetate. 2,3,5-Trichlorodienelactone + H2O <=> 2,3,5-Trichloromaleylacetate (R09136, EC 3.1.1.45). Catalysed by carboxymethylenebutenolidase: GKQ23_22365.
